# Redox homeostasis > ascorbate-based redox regulation > ascorbate metabolism > L-galactose biosynthesis pathway > phosphomannomutase (PMM)

Organism: Coffea canephora
Source: MapMan bin assignment (PLAZA 5.0)

Genes assigned to this bin (1):
- Cc02_g37580

Identifier: 10.5.6.1.2
Parent bin: Redox homeostasis > ascorbate-based redox regulation > ascorbate metabolism > L-galactose biosynthesis pathway
